# Indole alkaloid biosynthesis - Penicillium oxalicum
KEGG pathway pou00901
Organism: Penicillium oxalicum (Eukaryotes > Fungi > Ascomycetes > Eurotiomycetes)
Genes are placed on KEGG's reference pathway by orthology. The organism may not use every step.
Only part of this genome's gene assignments is listed here.
Class: Metabolism > Biosynthesis of other secondary metabolites

## Reactions
* L-Tryptophan => Tryptamine. L-Tryptophan <=> Tryptamine + CO2 (R00685, EC 4.1.1.105, 4.1.1.28). Catalysed by aromatic-L-amino-acid/L-tryptophan decarboxylase: POX_f08340.
